AGORA2 Bacillus halotolerans RRC 101: Ubiquinone and other terpenoid-quinone biosynthesis
Organism: Bacillus halotolerans RRC 101
19 reactions and 16 genes.

- 2-Demethylmenaquinone 8 + S-Adenosyl-L-methionine -> S-Adenosyl-L-homocysteine + H+ + Menaquinone 8 in the cytosol. S-adenosylmethione:2-demthylmenaquinone methyltransferase (menaquinone 8), no gene assigned.
- chorismate -> 4-hydroxybenzoate + Pyruvate in the cytosol. Chorismate pyruvate lyase (EC 4.1.3.40), no gene assigned.
- 4-hydroxybenzoate + all-trans-Octaprenyl diphosphate -> 3-Octaprenyl-4-hydroxybenzoate + Diphosphate in the cytosol. Hydroxybenzoate octaprenyltransferase (EC 2.5.1.39), no gene assigned.
- 3-Octaprenyl-4-hydroxybenzoate + H+ -> 2-Octaprenylphenol + CO2 in the cytosol. Octaprenyl-hydroxybenzoate decarboxylase (EC 4.1.1.-), encoded by L236_RS0101065.
- 2-Octaprenylphenol + 2 ATP + 3 H2O + NAD+ -> 2-Octaprenyl-6-hydroxyphenol + 2 ADP + 3 H+ + NADH + 2 phosphate in the cytosol. 2-Octaprenylphenol hydroxylase (anaerobic), no gene assigned.
- 2-Octaprenyl-6-hydroxyphenol + S-Adenosyl-L-methionine -> 2-Octaprenyl-6-methoxyphenol + S-Adenosyl-L-homocysteine + H+ in the cytosol. 2-octaprenyl-6-hydroxyphenol methylase (EC 2.1.1.222, 2.1.1.64), no gene assigned.
- 2-Octaprenyl-6-methoxyphenol + 2 ATP + 3 H2O + NAD+ -> 2-Octaprenyl-6-methoxy-1,4-benzoquinol + 2 ADP + 3 H+ + NADH + 2 phosphate in the cytosol. 2-octaprenyl-6-methoxyphenol hydroxylase (anaerobic) (EC 1.14.13.-), no gene assigned.
- 2-Octaprenyl-6-methoxy-1,4-benzoquinol + S-Adenosyl-L-methionine -> 2-Octaprenyl-3-methyl-6-methoxy- 1,4-benzoquinol + S-Adenosyl-L-homocysteine + H+ in the cytosol. 2-Octaprenyl-6-methoxy-benzoquinol methylase (EC 2.1.1.201), no gene assigned.
- 2-Octaprenyl-3-methyl-6-methoxy- 1,4-benzoquinol + 2 ATP + 3 H2O + NAD+ -> 2-Octaprenyl-3-methyl-5-hydroxy-6-methoxy-1,4-benzoquinol + 2 ADP + 3 H+ + NADH + 2 phosphate in the cytosol. 2-Octaprenyl-3-methyl-6-methoxy-1,4-benzoquinol hydroxylase (anaerobic) (EC 1.14.13.-), no gene assigned.
- 2-Octaprenyl-3-methyl-5-hydroxy-6-methoxy-1,4-benzoquinol + S-Adenosyl-L-methionine -> S-Adenosyl-L-homocysteine + H+ + Ubiquinol-8 in the cytosol. 3-Dimethylubiquinonol 3-methyltransferase (EC 2.1.1.64), no gene assigned.
- chorismate <-> Isochorismate in the cytosol. isochorismate synthase (EC 5.4.99.6), encoded by L236_RS0115410 or L236_RS0116055 or (L236_RS0115410 or WP_024122605.1 or WP_024122706.1) or (L236_RS0115410 or WP_024122706.1 or WP_024122605.1).
- 2-Oxoglutarate + H+ + Isochorismate -> 2-Succinyl-5-enolpyruvyl-6-hydroxy-3-cyclohexene-1-carboxylate + CO2 in the cytosol. 2-succinyl-5-enolpyruvyl-6-hydroxy-3-cyclohexene-1-carboxylic-acid synthase (EC 2.2.1.9), encoded by L236_RS0115405 or WP_024122604.1.
- 2-Succinyl-5-enolpyruvyl-6-hydroxy-3-cyclohexene-1-carboxylate -> 2-Succinyl-6-hydroxy-2,4-cyclohexadiene-1-carboxylate + Pyruvate in the cytosol. 2-succinyl-6-hydroxy-2,4-cyclohexadiene-1-carboxylate synthase (EC 4.2.99.20), encoded by L236_RS0115400 or WP_024122603.1.
- 2-Succinyl-6-hydroxy-2,4-cyclohexadiene-1-carboxylate -> H2O + o-Succinylbenzoate in the cytosol. O-succinylbenzoate-CoA synthase (EC 4.2.1.-), encoded by WP_024122601.1 or L236_RS0115385.
- ATP + CoA + o-Succinylbenzoate -> AMP + Diphosphate + O-Succinylbenzoyl-CoA in the cytosol. o-succinylbenzoate-CoA ligase (EC 6.2.1.26), encoded by L236_RS0115390.
- H+ + O-Succinylbenzoyl-CoA -> 1,4-Dihydroxy-2-naphthoyl-CoA + H2O in the cytosol. 1,4-dihydroxy-2-naphthoyl-CoA synthase, encoded by L236_RS0115395 or (L236_RS0109435 or WP_024121610.1).
- O-Succinylbenzoyl-CoA -> CoA + 1,4-Dihydroxy-2-naphthoate in the cytosol. naphthoate synthase (EC 4.1.3.36), encoded by L236_RS0115395 or (WP_024121610.1 or L236_RS0109435).
- 1,4-Dihydroxy-2-naphthoate + Phytyl diphosphate <-> CO2 + Demethylphylloquinone + H+ + Diphosphate in the cytosol. 1,4-dihydroxy-2-naphthoate octaprenyltransferase (EC 2.5.1.74), encoded by HC660_RS19560.
- 1,4-Dihydroxy-2-naphthoate + H+ + all-trans-Octaprenyl diphosphate -> 2-Demethylmenaquinol 8 + CO2 + Diphosphate in the cytosol. 1,4-dihydroxy-2-naphthoate octaprenyltransferase (EC 2.5.1.74), encoded by HC660_RS19560.

Genes: HC660_RS19560, L236_RS0115395, L236_RS0109435, WP_024121610.1, L236_RS0115410, L236_RS0116055, WP_024122605.1, WP_024122706.1, L236_RS0101065, L236_RS0115405, WP_024122604.1, L236_RS0115400, WP_024122603.1, L236_RS0115390, WP_024122601.1, L236_RS0115385